IMP biosynthesis via salvage pathway in Clostridium fessum

Class: Purine metabolism. Proteins placed by automatic annotation (unreviewed entries).

Sub-pathway: IMP from hypoxanthine
Step 1 of 1: hypoxanthine phosphoribosyltransferase (EC 2.4.2.8). Genes: hpt (C7U56_13690, A0A2T3FKX8)
  GMP + diphosphate = guanine + 5-phospho-alpha-D-ribose 1-diphosphate [RHEA:25424]
  IMP + diphosphate = hypoxanthine + 5-phospho-alpha-D-ribose 1-diphosphate [RHEA:17973]
